Aminoacyl-tRNA biosynthesis - Thermus sp. CCB_US3_UF1
KEGG pathway thc00970
Organism: Thermus sp. CCB_US3_UF1 (Prokaryotes > Bacteria > Deinococcota > Thermus)
Derived from the reference map by orthology, which does not show that the pathway is active here.
Class: Genetic Information Processing > Translation

## Reactions
- L-Tyrosine => L-Tyrosyl-tRNA(Tyr). ATP + L-Tyrosine + tRNA(Tyr) <=> AMP + Diphosphate + L-Tyrosyl-tRNA(Tyr) (R02918, EC 6.1.1.1). Catalysed by tyrosyl-tRNA synthetase: TCCBUS3UF1_6150.
- L-Alanine => L-Alanyl-tRNA. ATP + L-Alanine + tRNA(Ala) <=> AMP + Diphosphate + L-Alanyl-tRNA (R03038, EC 6.1.1.7). Catalysed by alanyl-tRNA synthetase: TCCBUS3UF1_19330, TCCBUS3UF1_3920.
- L-Arginine => L-Arginyl-tRNA(Arg). ATP + L-Arginine + tRNA(Arg) <=> AMP + Diphosphate + L-Arginyl-tRNA(Arg) (R03646, EC 6.1.1.19). Catalysed by arginyl-tRNA synthetase: TCCBUS3UF1_16510.
- L-Aspartate => L-Aspartyl-tRNA(Asn). ATP + L-Aspartate + tRNA(Asn) <=> AMP + Diphosphate + L-Aspartyl-tRNA(Asn) (R03647, EC 6.1.1.23). Catalysed by nondiscriminating aspartyl-tRNA synthetase: TCCBUS3UF1_16670.
- L-Asparagine => L-Asparaginyl-tRNA(Asn). ATP + L-Asparagine + tRNA(Asn) <=> AMP + Diphosphate + L-Asparaginyl-tRNA(Asn) (R03648, EC 6.1.1.22). Catalysed by asparaginyl-tRNA synthetase: TCCBUS3UF1_15160.
- L-Asparaginyl-tRNA(Asn) => L-Aspartyl-tRNA(Asn). L-Asparaginyl-tRNA(Asn) + L-Glutamate + Orthophosphate + ADP <=> L-Aspartyl-tRNA(Asn) + L-Glutamine + ATP + H2O (R04212, EC 6.3.5.6). Catalysed by aspartyl-tRNA(Asn)/glutamyl-tRNA(Gln) amidotransferase subunit A: TCCBUS3UF1_10570, TCCBUS3UF1_2800; aspartyl-tRNA(Asn)/glutamyl-tRNA(Gln) amidotransferase subunit B: TCCBUS3UF1_21360; aspartyl-tRNA(Asn)/glutamyl-tRNA(Gln) amidotransferase subunit C: TCCBUS3UF1_11620.
- L-Cysteine => L-Cysteinyl-tRNA(Cys). ATP + L-Cysteine + tRNA(Cys) <=> AMP + Diphosphate + L-Cysteinyl-tRNA(Cys) (R03650, EC 6.1.1.16). Catalysed by cysteinyl-tRNA synthetase: TCCBUS3UF1_11740.
- L-Glutamine => Glutaminyl-tRNA. ATP + L-Glutamine + tRNA(Gln) <=> AMP + Diphosphate + Glutaminyl-tRNA (R03652, EC 6.1.1.18). Catalysed by glutaminyl-tRNA synthetase: TCCBUS3UF1_9170.
- Glutaminyl-tRNA => L-Glutamyl-tRNA(Gln). Glutaminyl-tRNA + L-Glutamate + Orthophosphate + ADP <=> L-Glutamyl-tRNA(Gln) + L-Glutamine + ATP + H2O (R03905, EC 6.3.5.7). Catalysed by aspartyl-tRNA(Asn)/glutamyl-tRNA(Gln) amidotransferase subunit A: TCCBUS3UF1_10570, TCCBUS3UF1_2800; aspartyl-tRNA(Asn)/glutamyl-tRNA(Gln) amidotransferase subunit B: TCCBUS3UF1_21360; aspartyl-tRNA(Asn)/glutamyl-tRNA(Gln) amidotransferase subunit C: TCCBUS3UF1_11620.
- Glycine => Glycyl-tRNA(Gly). ATP + Glycine + tRNA(Gly) <=> AMP + Diphosphate + Glycyl-tRNA(Gly) (R03654, EC 6.1.1.14). Catalysed by glycyl-tRNA synthetase: TCCBUS3UF1_9120.
- L-Histidine => L-Histidyl-tRNA(His). ATP + L-Histidine + tRNA(His) <=> AMP + Diphosphate + L-Histidyl-tRNA(His) (R03655, EC 6.1.1.21). Catalysed by histidyl-tRNA synthetase: TCCBUS3UF1_15120.
- L-Isoleucine => L-Isoleucyl-tRNA(Ile). ATP + L-Isoleucine + tRNA(Ile) <=> AMP + Diphosphate + L-Isoleucyl-tRNA(Ile) (R03656, EC 6.1.1.5). Catalysed by isoleucyl-tRNA synthetase: TCCBUS3UF1_15280.
- L-Leucine => L-Leucyl-tRNA. ATP + L-Leucine + tRNA(Leu) <=> AMP + Diphosphate + L-Leucyl-tRNA (R03657, EC 6.1.1.4). Catalysed by leucyl-tRNA synthetase: TCCBUS3UF1_22230.
- L-Lysine => L-Lysyl-tRNA. ATP + L-Lysine + tRNA(Lys) <=> AMP + Diphosphate + L-Lysyl-tRNA (R03658, EC 6.1.1.6). Catalysed by lysyl-tRNA synthetase, class II: TCCBUS3UF1_14420.
- L-Methionine => L-Methionyl-tRNA. ATP + L-Methionine + tRNA(Met) <=> AMP + Diphosphate + L-Methionyl-tRNA (R03659, EC 6.1.1.10). Catalysed by methionyl-tRNA synthetase: TCCBUS3UF1_15850.
- L-Methionyl-tRNA + 10-Formyltetrahydrofolate <=> Tetrahydrofolate + N-Formylmethionyl-tRNA (R03940, EC 2.1.2.9). Catalysed by methionyl-tRNA formyltransferase: TCCBUS3UF1_21850.
- L-Phenylalanine => L-Phenylalanyl-tRNA(Phe). ATP + L-Phenylalanine + tRNA(Phe) <=> AMP + Diphosphate + L-Phenylalanyl-tRNA(Phe) (R03660, EC 6.1.1.20). Catalysed by phenylalanyl-tRNA synthetase alpha chain: TCCBUS3UF1_22470; phenylalanyl-tRNA synthetase beta chain: TCCBUS3UF1_22480.
- L-Proline => L-Prolyl-tRNA(Pro). ATP + L-Proline + tRNA(Pro) <=> AMP + Diphosphate + L-Prolyl-tRNA(Pro) (R03661, EC 6.1.1.15). Catalysed by prolyl-tRNA synthetase: TCCBUS3UF1_18010.
- L-Serine => L-Seryl-tRNA(Ser). ATP + L-Serine + tRNA(Ser) <=> AMP + Diphosphate + L-Seryl-tRNA(Ser) (R03662, EC 6.1.1.11). Catalysed by seryl-tRNA synthetase: TCCBUS3UF1_11610.
- L-Threonine => L-Threonyl-tRNA(Thr). ATP + L-Threonine + tRNA(Thr) <=> AMP + Diphosphate + L-Threonyl-tRNA(Thr) (R03663, EC 6.1.1.3). Catalysed by threonyl-tRNA synthetase: TCCBUS3UF1_3350.
- L-Tryptophan => L-Tryptophanyl-tRNA(Trp). ATP + L-Tryptophan + tRNA(Trp) <=> AMP + Diphosphate + L-Tryptophanyl-tRNA(Trp) (R03664, EC 6.1.1.2). Catalysed by tryptophanyl-tRNA synthetase: TCCBUS3UF1_8580.
- L-Valine => L-Valyl-tRNA(Val). ATP + L-Valine + tRNA(Val) <=> AMP + Diphosphate + L-Valyl-tRNA(Val) (R03665, EC 6.1.1.9). Catalysed by valyl-tRNA synthetase: TCCBUS3UF1_9800.
- L-Aspartate => L-Aspartyl-tRNA(Asp). tRNA(Asp) + L-Aspartate + ATP <=> L-Aspartyl-tRNA(Asp) + Diphosphate + AMP (R05577, EC 6.1.1.12, 6.1.1.23). Catalysed by aspartyl-tRNA synthetase: TCCBUS3UF1_15130; nondiscriminating aspartyl-tRNA synthetase: TCCBUS3UF1_16670.
- L-Glutamate => L-Glutamyl-tRNA(Glu). tRNA(Glu) + L-Glutamate + ATP <=> L-Glutamyl-tRNA(Glu) + Diphosphate + AMP (R05578, EC 6.1.1.17). Catalysed by glutamyl-tRNA synthetase: TCCBUS3UF1_16970.
- L-Serine => L-Seryl-tRNA(Sec). ATP + L-Serine + tRNA(Sec) <=> AMP + Diphosphate + L-Seryl-tRNA(Sec) (R08218, EC 6.1.1.11). Catalysed by seryl-tRNA synthetase: TCCBUS3UF1_11610.

## Other genes on the map
- TCCBUS3UF1_t340: tRNA-Ala [K14218]
- TCCBUS3UF1_t410: tRNA-Ala [K14218]
- TCCBUS3UF1_t80: tRNA-Ala [K14218]
- TCCBUS3UF1_t180: tRNA-Arg [K14219]
- TCCBUS3UF1_t230: tRNA-Arg [K14219]
- TCCBUS3UF1_t320: tRNA-Arg [K14219]
- TCCBUS3UF1_t450: tRNA-Arg [K14219]
- TCCBUS3UF1_t330: tRNA-Asn [K14220]
- TCCBUS3UF1_t460: tRNA-Asp [K14221]
- TCCBUS3UF1_t370: tRNA-Cys [K14222]
- TCCBUS3UF1_t100: tRNA-Gln [K14223]
- TCCBUS3UF1_t240: tRNA-Gln [K14223]
- TCCBUS3UF1_t20: tRNA-Glu [K14224]
- TCCBUS3UF1_t250: tRNA-Glu [K14224]
- TCCBUS3UF1_t260: tRNA-Glu [K14224]
- TCCBUS3UF1_t190: tRNA-Gly [K14225]
- TCCBUS3UF1_t270: tRNA-Gly [K14225]
- TCCBUS3UF1_t300: tRNA-Gly [K14225]
- TCCBUS3UF1_t440: tRNA-Gly [K14225]
- TCCBUS3UF1_t110: tRNA-His [K14226]
- TCCBUS3UF1_t350: tRNA-Ile [K14227]
- TCCBUS3UF1_t120: tRNA-Leu [K14228]
- TCCBUS3UF1_t150: tRNA-Leu [K14228]
- TCCBUS3UF1_t210: tRNA-Leu [K14228]
- TCCBUS3UF1_t420: tRNA-Leu [K14228]
- TCCBUS3UF1_t90: tRNA-Leu [K14228]
- TCCBUS3UF1_t10: tRNA-Lys [K14229]
- TCCBUS3UF1_t480: tRNA-Lys [K14229]
- TCCBUS3UF1_t160: tRNA-Met [K14230]
- TCCBUS3UF1_t200: tRNA-Met [K14230]
- TCCBUS3UF1_t400: tRNA-Met [K14230]
- TCCBUS3UF1_t470: tRNA-Phe [K14231]
- TCCBUS3UF1_t130: tRNA-Pro [K14232]
- TCCBUS3UF1_t170: tRNA-Pro [K14232]
- TCCBUS3UF1_t430: tRNA-Pro [K14232]
- TCCBUS3UF1_t140: tRNA-Ser [K14233]
- TCCBUS3UF1_t40: tRNA-Ser [K14233]
- TCCBUS3UF1_t50: tRNA-Ser [K14233]
- TCCBUS3UF1_t70: tRNA-Ser [K14233]
- TCCBUS3UF1_t280: tRNA-Thr [K14234]
- TCCBUS3UF1_t310: tRNA-Thr [K14234]
- TCCBUS3UF1_t60: tRNA-Thr [K14234]
- TCCBUS3UF1_t220: tRNA-Trp [K14235]
- TCCBUS3UF1_t290: tRNA-Tyr [K14236]
- TCCBUS3UF1_t30: tRNA-Val [K14237]
- TCCBUS3UF1_t360: tRNA-Val [K14237]
- TCCBUS3UF1_t380: tRNA-Val [K14237]
